One subsystem of Hypericibacter-adhaerens (paromita98/RECONSTRUCTION-OF-GENOME-SCALE-METABOLIC-MODEL), a genome-scale metabolic model of Hypericibacter adhaerens: 14 reactions and 7 genes.

reaction | equation | compartment | EC | gene rule | PMID
(S)-malate:NAD+ oxidoreductase | NAD + L-Malate <-> H+ + NADH + Oxaloacetate | cytosol | 1.1.1.37 | NZ_CP042582_1_4872494_4873447 or NZ_CP042582_1_5237069_5236122 | -
(S)-malate hydro-lyase (fumarate-forming) | L-Malate <-> H2O + Fumarate | cytosol | 4.2.1.2 | NZ_CP042582_1_1360981_1359605 | -
fumarate reductase | Fumarate + Menaquinol 8 -> Succinate + Menaquinone 8 | cytosol | 1.3.5.1 | NZ_CP042582_1_5242369_5241689 or NZ_CP042582_1_5247734_5245953 | -
Succinate:CoA ligase (ADP-forming) | ATP + CoA + Succinate <-> Phosphate + ADP + Succinyl-CoA | cytosol | 6.2.1.5 | NZ_CP042582_1_5234652_5233786 and NZ_CP042582_1_5235821_5234664 | -
2-oxoglutarate synthase | H+ + CO2 + Succinyl-CoA + 2 Reducedferredoxin <-> 2-Oxoglutarate + CoA + 2 Oxidizedferredoxin | cytosol | 1.2.7.3, 1.2.7.9 | - | -
pyruvate ferredoxin oxidoreductase | H+ + CO2 + Acetyl-CoA + 2 Reducedferredoxin <-> Pyruvate + CoA + 2 Oxidizedferredoxin | cytosol | 1.2.7.1, 1.2.7.2 | - | -
PDH2 | 2 H+ + Pyruvate + CoA + FMN -> CO2 + Acetyl-CoA + FMNH2 | cytosol | 1.2.7.1, 1.2.7.2 | - | -
2-oxobutanoate:ferredoxin 2-oxidoreductase (CoA-propionylating) | CoA + 2-Oxobutyrate + 2 Oxidizedferredoxin -> H+ + CO2 + Propionyl-CoA + 2 Reducedferredoxin | cytosol | 1.2.7.1, 1.2.7.2 | - | -
fumarate reductase complex (i.e. FRD, involved in anaerobic respiration, repressed in aerobic respiration) | Succinate + Ubiquinone-8 -> Fumarate + Ubiquinol-8 | cytosol | 1.3.5.1 | NZ_CP042582_1_5242369_5241689 or NZ_CP042582_1_5247734_5245953 | -
fumarate reductase | Fumarate + 2-Demethylmenaquinol 8 -> Succinate + 2-Demethylmenaquinone 8 | cytosol | 1.3.5.1 | NZ_CP042582_1_5242369_5241689 or NZ_CP042582_1_5247734_5245953 | -
Succinic dehydrogenase | Succinate + Ubiquinone-6 -> Fumarate + Ubiquinol-6 | cytosol | 1.3.5.1 | NZ_CP042582_1_5242369_5241689 or NZ_CP042582_1_5247734_5245953 | -
succinate dehydrogenase (menaquinol 7:0 proton) | Fumarate [cytosol] + mql7 [extracellular space] <-> Succinate [cytosol] + Menaquinone 7 [extracellular space] | several | 1.3.5.1 | NZ_CP042582_1_5242369_5241689 or NZ_CP042582_1_5247734_5245953 | -
succinate dehydrogenase (methylmenaquinol 7: 0proton) | Fumarate [cytosol] + methymenaquinol 7 [extracellular space] -> Succinate [cytosol] + methylmenaquinone 7 [extracellular space] | several | 1.3.5.1 | NZ_CP042582_1_5242369_5241689 or NZ_CP042582_1_5247734_5245953 | -
Itaconate:CoA ligase (ADP-forming) | H+ + ATP + CoA + Itaconate <-> Phosphate + ADP + Itaconyl-CoA | cytosol | 6.2.1.5 | NZ_CP042582_1_5234652_5233786 and NZ_CP042582_1_5235821_5234664 | -

Genes: NZ_CP042582_1_4872494_4873447, NZ_CP042582_1_5237069_5236122, NZ_CP042582_1_5234652_5233786, NZ_CP042582_1_5235821_5234664, NZ_CP042582_1_1360981_1359605, NZ_CP042582_1_5242369_5241689, NZ_CP042582_1_5247734_5245953

Subsystem: incomplete reductive TCA cycle